Pathway: Glutathione metabolism - Microbacterium sp. No. 7
KEGG pathway mio00480
Organism: Microbacterium sp. No. 7 (Prokaryotes > Bacteria > Actinomycetota > Microbacterium)
Genes are placed on KEGG's reference pathway by orthology. The organism may not use every step.
Class: Metabolism > Metabolism of other amino acids

[Reactions]
L-Glutamate => gamma-L-Glutamyl-L-cysteine. ATP + L-Glutamate + L-Cysteine <=> ADP + Orthophosphate + gamma-L-Glutamyl-L-cysteine (R00894, EC 6.3.2.2). Catalysed by glutamate---cysteine ligase / carboxylate-amine ligase: AOA12_10620.
5-Oxoproline => L-Glutamate. ATP + 5-Oxoproline + 2 H2O <=> ADP + Orthophosphate + L-Glutamate (R00251, EC 3.5.2.9). Catalysed by 5-oxoprolinase (ATP-hydrolysing) subunit A: AOA12_03275.
Glutathione => Glutathione disulfide. Hydrogen peroxide + 2 Glutathione <=> Glutathione disulfide + 2 H2O (R00274, EC 1.11.1.9). Catalysed by glutathione peroxidase: AOA12_11465.
Cys-Gly => Glycine + L-Cysteine. Cys-Gly + H2O <=> L-Cysteine + Glycine (R00899, EC 3.4.11.1, 3.4.11.2). Catalysed by leucyl aminopeptidase: AOA12_11245; aminopeptidase N: AOA12_10170.
R-S-Cysteinylglycine => S-Substituted L-cysteine + Glycine. R-S-Cysteinylglycine + H2O <=> S-Substituted L-cysteine + Glycine (R04951, EC 3.4.11.1, 3.4.11.2). Catalysed by leucyl aminopeptidase: AOA12_11245; aminopeptidase N: AOA12_10170.
NADP+ => NADPH. Isocitrate + NADP+ <=> 2-Oxoglutarate + CO2 + NADPH + H+ (R00267, EC 1.1.1.42). Catalysed by isocitrate dehydrogenase: AOA12_04410.
NADP+ => NADPH. 6-Phospho-D-gluconate + NADP+ <=> D-Ribulose 5-phosphate + CO2 + NADPH + H+ (R01528, EC 1.1.1.44). Catalysed by 6-phosphogluconate dehydrogenase: AOA12_07830.
NADP+ => NADPH. beta-D-Glucose 6-phosphate + NADP+ <=> D-Glucono-1,5-lactone 6-phosphate + NADPH + H+ (R02736, EC 1.1.1.363, 1.1.1.49). Catalysed by glucose-6-phosphate 1-dehydrogenase: AOA12_12875.
